Menaquinone biosynthesis in Raoultibacter timonensis CE91-St30

Genome GCF_022845715.1 (Actinomycetota); 8 of 12 orthologous groups present.

- MenF, Isochorismate synthase (COG1169; EC 5.4.4.2): MWL89_RS15350 (WP_244387208.1, 420 aa)
- MenD, 2-succinyl-5-enolpyruvyl-6-hydroxy-3-cyclohexene-1-carboxylate synthase (COG1165; EC 2.2.1.9): MWL89_RS15345 (WP_244387206.1, 600 aa)
- MenH, 2-succinyl-6-hydroxy-2,4-cyclohexadiene-1-carboxylate synthase (COG0596; EC 4.2.99.20): MWL89_RS08780 (WP_102378040.1, 295 aa), MWL89_RS10510 (WP_244385979.1, 358 aa), MWL89_RS12215 (WP_244386298.1, 326 aa), MWL89_RS15340 (WP_244387204.1, 281 aa)
- MenE/FadK, O-succinylbenzoic acid-CoA ligase (COG0318; EC 6.2.1.26): MWL89_RS00220 (WP_244387498.1, 461 aa), MWL89_RS03225 (WP_244411734.1, 3042 aa), MWL89_RS05070 (WP_244411992.1, 517 aa), MWL89_RS07640 (WP_244412505.1, 455 aa), MWL89_RS11055 (WP_244386035.1, 563 aa), MWL89_RS15330 (WP_244387200.1, 965 aa)
- MenB, 1,4-dihydroxy-2-naphthoyl-CoA synthase (COG0447; EC 4.1.3.36): MWL89_RS15335 (WP_244387202.1, 279 aa)
- FadM, 1,4-dihydroxy-2-naphthoyl-CoA hydrolase (COG0824; EC 3.1.2.28): MWL89_RS08335 (WP_244385693.1, 149 aa)
- MenA, 1,4-dihydroxy-2-naphthoate polyprenyltransferase (COG1575; EC 2.5.1.74): MWL89_RS08325 (WP_244412597.1, 299 aa)
- MtnN, Futalosine hydrolase (COG0775; EC 3.2.2.26): MWL89_RS02905 (WP_244411690.1, 228 aa)
Not found in this genome: MenC (COG1441), MqnA (COG1427), Add (COG1816), MqnD (COG2107)
